Organism: Trochodendron aralioides
Source: MapMan bin assignment (PLAZA 5.0)

Genes assigned to this bin (1):
- TAR626G1058

MapMan bin: Protein homeostasis > ubiquitin-proteasome system > ubiquitin-fold protein deconjugation > ubiquitin deconjugation > OTU deubiquitinase activities > deubiquitinase (OTU2)
Identifier: 19.2.3.1.2.2
Parent bin: Protein homeostasis > ubiquitin-proteasome system > ubiquitin-fold protein deconjugation > ubiquitin deconjugation > OTU deubiquitinase activities
